A KEGG organism pathway
Organism: Allomeiothermus silvanus (Prokaryotes > Bacteria > Deinococcota > Allomeiothermus)
Projected from a reference pathway through KEGG orthologs, so not all of it need apply to this organism.

Reactions:
  Daidzin => Daidzein. Daidzin + H2O <=> Daidzein + beta-D-Glucose (R13051, EC 3.2.1.21). Catalysed by beta-glucosidase: Mesil_0456, Mesil_0692.
  Genistin => Genistein. Genistin + H2O <=> Genistein + beta-D-Glucose (R13052, EC 3.2.1.21). Catalysed by beta-glucosidase: Mesil_0456, Mesil_0692.
  Isoquercitrin => Quercetin. Isoquercitrin + H2O <=> Quercetin + beta-D-Glucose (R13065, EC 3.2.1.21). Catalysed by beta-glucosidase: Mesil_0456, Mesil_0692.
  Naringenin 7-O-beta-D-glucoside => Naringenin. Naringenin 7-O-beta-D-glucoside + H2O <=> Naringenin + beta-D-Glucose (R13081, EC 3.2.1.21). Catalysed by beta-glucosidase: Mesil_0456, Mesil_0692.

Compounds on the reference map, across all species:
Oxaloacetate; Quercetin; Naringenin; 4-Hydroxyphenylacetate; Phloretin; Dihydrokaempferol; 3,4-Dihydroxyphenylacetate; Apigenin; Luteolin; Taxifolin; Phloretate; Phloroglucinol; Isoquercitrin; Rutin; Eriodictyol; Kaempferol; Genistein; Naringenin 7-O-beta-D-glucoside; Genistin; Naringin; Daidzein; Daidzin; 3,4-Dihydroxyphenylpropanoate; Puerarin; 4-Hydroxycinnamoylmethane; Equol; Dihydrogenistein; Alphitonin; Maesopsin; (R)-Dihydrodaidzein; (S)-Dihydrodaidzein; (3S,4R)-Tetrahydrodaidzein; O-Desmethylangolensin; 6'-Hydroxy-O-desmethylangolensin; 3-Hydroxyphloretin; 5,7,8-Trihydroxy-2-(4-hydroxyphenyl)-2,3-dihydro-4H-chromen-4-one; (2E,4E)-2,4-Dihydroxy-4-[6-(4-hydroxyphenyl)-2,4-dioxodihydro-2H-pyran-3(4H)-ylidene]but-2-enoate; 5-(4-Hydroxyphenyl)-3-oxovalero-delta-lactone; 5-Hydroxy-5-(4-hydroxyphenyl)-3-oxopentanoate; 4-Hydroxy-4-(4-hydroxyphenyl)-butan-2-one

Name of this pathway: Degradation of flavonoids - Allomeiothermus silvanus
KEGG pathway msv00946
Class: Metabolism > Biosynthesis of other secondary metabolites

Flavonoids are polyphenolic compounds with the C6-C3-C6 skeleton structure. Natural flavonoids, including their O-glycoside and C-glycoside forms, are synthesized as plant secondary metabolites and thus ubiquitously found in foods of plant origin. Because of the potential health benefits of dietary flavonoids, there has been much interest in characterizing the involvement of gut microbiome and identifying key metabolites and their interactions. For example, equol metabolized from soy products is known to have estrogenic activity.

Related pathways:
  Citrate cycle (TCA cycle)
